Isopentenyl diphosphate biosynthesis via DXP pathway in Marivirga tractuosa DSM 4126

Class: Isoprenoid biosynthesis. Proteins placed by automatic annotation (unreviewed entries).

Sub-pathway: isopentenyl diphosphate from 1-deoxy-D-xylulose 5-phosphate
Step 1 of 6: 1-deoxy-D-xylulose-5-phosphate reductoisomerase (EC 1.1.1.267). Genes: dxr (Ftrac_2872, E4TSD2)
  2-C-methyl-D-erythritol 4-phosphate + NADP(+) = 1-deoxy-D-xylulose 5-phosphate + NADPH + H(+) [RHEA:13717]
Step 2 of 6: 2-C-methyl-D-erythritol 4-phosphate cytidylyltransferase (EC 2.7.7.60). Genes: ispD (Ftrac_2852, E4TSB2)
  2-C-methyl-D-erythritol 4-phosphate + CTP + H(+) = 4-CDP-2-C-methyl-D-erythritol + diphosphate [RHEA:13429]
Step 3 of 6: 4-(cytidine 5'-diphospho)-2-C-methyl-D-erythritol kinase (EC 2.7.1.148). Genes: ispE (Ftrac_0316, E4TMM7)
  4-CDP-2-C-methyl-D-erythritol + ATP = 4-CDP-2-C-methyl-D-erythritol 2-phosphate + ADP + H(+) [RHEA:18437]
Step 4 of 6: 2-C-methyl-D-erythritol 2,4-cyclodiphosphate synthase (EC 4.6.1.12). Genes: ispF (Ftrac_2817, E4TRU6)
  4-CDP-2-C-methyl-D-erythritol 2-phosphate = 2-C-methyl-D-erythritol 2,4-cyclic diphosphate + CMP [RHEA:23864]
Step 5 of 6: (E)-4-hydroxy-3-methylbut-2-enyl-diphosphate synthase (flavodoxin) (EC 1.17.7.3); (E)-4-hydroxy-3-methylbut-2-enyl-diphosphate synthase (ferredoxin) (EC 1.17.7.1). Genes: ispG (Ftrac_0021, E4TUR0)
  (2E)-4-hydroxy-3-methylbut-2-enyl diphosphate + oxidized [flavodoxin] + H2O + 2 H(+) = 2-C-methyl-D-erythritol 2,4-cyclic diphosphate + reduced [flavodoxin] [RHEA:43604]
  (2E)-4-hydroxy-3-methylbut-2-enyl diphosphate + 2 oxidized [2Fe-2S]-[ferredoxin] + H2O = 2-C-methyl-D-erythritol 2,4-cyclic diphosphate + 2 reduced [2Fe-2S]-[ferredoxin] + H(+) [RHEA:26119]
Step 6 of 6: 4-hydroxy-3-methylbut-2-enyl diphosphate reductase (EC 1.17.7.4). Genes: ispH (Ftrac_1470, E4TNM3), ispH (Ftrac_1555, E4TPF7)
  dimethylallyl diphosphate + 2 oxidized [2Fe-2S]-[ferredoxin] + H2O = (2E)-4-hydroxy-3-methylbut-2-enyl diphosphate + 2 reduced [2Fe-2S]-[ferredoxin] + 2 H(+) [RHEA:24825]
  isopentenyl diphosphate + 2 oxidized [2Fe-2S]-[ferredoxin] + H2O = (2E)-4-hydroxy-3-methylbut-2-enyl diphosphate + 2 reduced [2Fe-2S]-[ferredoxin] + 2 H(+) [RHEA:24488]
